L-valine biosynthesis in Alteribacter keqinensis

Class: Amino-acid biosynthesis. Proteins placed by automatic annotation (unreviewed entries).

Sub-pathway: L-valine from pyruvate
Step 1 of 4: acetolactate synthase (EC 2.2.1.6). Genes: ilvB (EBO34_14745, A0A3M7TRW6), ilvN (EBO34_14750, A0A3M7TSH8)
  2 pyruvate + H(+) = (2S)-2-acetolactate + CO2 [RHEA:25249]
Step 2 of 4: ketol-acid reductoisomerase (NADP(+)) (EC 1.1.1.86); ketol-acid reductoisomerase [NAD(P)(+)] (EC 1.1.1.383). Genes: ilvC (EBO34_14755, A0A3M7TR97)
  (2R)-2,3-dihydroxy-3-methylbutanoate + NADP(+) = (2S)-2-acetolactate + NADPH + H(+) [RHEA:22068]
  (2R,3R)-2,3-dihydroxy-3-methylpentanoate + NADP(+) = (S)-2-ethyl-2-hydroxy-3-oxobutanoate + NADPH + H(+) [RHEA:13493]
Step 3 of 4: dihydroxy-acid dehydratase (EC 4.2.1.9). Genes: ilvD (EBO34_09740, A0A3M7U0G4)
  (2R,3R)-2,3-dihydroxy-3-methylpentanoate = (S)-3-methyl-2-oxopentanoate + H2O [RHEA:27694]
  (2R)-2,3-dihydroxy-3-methylbutanoate = 3-methyl-2-oxobutanoate + H2O [RHEA:24809]
Step 4 of 4: branched-chain-amino-acid transaminase (EC 2.6.1.42). Genes: ilvE (EBO34_14740, A0A3M7TQV4)
  L-isoleucine + 2-oxoglutarate = (S)-3-methyl-2-oxopentanoate + L-glutamate [RHEA:24801]
  L-leucine + 2-oxoglutarate = 4-methyl-2-oxopentanoate + L-glutamate [RHEA:18321]
  L-valine + 2-oxoglutarate = 3-methyl-2-oxobutanoate + L-glutamate [RHEA:24813]
Step 4 of 4: branched-chain-amino-acid transaminase (EC 2.6.1.42). Genes: ilvE (EBO34_17170, A0A3M7TMU2), ilvE (EBO34_14685, A0A3M7TQU4)
  L-valine + 2-oxoglutarate = 3-methyl-2-oxobutanoate + L-glutamate [RHEA:24813]
  L-leucine + 2-oxoglutarate = 4-methyl-2-oxopentanoate + L-glutamate [RHEA:18321]
  L-isoleucine + 2-oxoglutarate = (S)-3-methyl-2-oxopentanoate + L-glutamate [RHEA:24801]
